Spermidine biosynthesis

Organism: Daucus carota
Source: Plant Reactome R-DCA-1119343; GO: spermidine biosynthetic process (GO:0008295)

Inferred computationally, by protein orthology, from the curated rice pathway; names of forms and residue numbers follow that pathway's proteins.

Parent pathway: Amine and polyamine biosynthesis

Steps in order:

Reaction 1: Adenosylmethionine decarboxylase
Inputs: AdoMet
Outputs: CO2 + dc-AdoMet
Location: cytosol
Enzyme or catalyst: LOC108224329, adenosylmethionine decarboxylase activity (EC 4.1.1.50)
Where:
  AdoMet = S-adenosyl-L-methionine zwitterion
  dc-AdoMet = S-adenosylmethioninaminium
Followed by: step 2
Leads on, in another pathway, to: Spermine synthase (in Spermine biosynthesis)

Reaction 2: Spermidine synthase
Inputs: Putrescine + dc-AdoMet
Outputs: MTAD + SPM
Location: cytosol
Enzyme or catalyst: LOC108215298, spermidine synthase activity (EC 2.5.1.16)
Where:
  Putrescine = 1,4-butanediammonium
  MTAD = 5'-S-methyl-5'-thioadenosine
  SPM = spermidine(3+)
Follows, from another pathway: N-carbamoylputrescine amidase (in Putrescine biosynthesis II)

Genes (2): LOC108215298, LOC108224329